Thiamine metabolism - Anopheles coustani
KEGG pathway acos00730
Organism: Anopheles coustani (Eukaryotes > Animals > Insects > Diptera)
Projected from a reference pathway through KEGG orthologs, so not all of it need apply to this organism.
Only part of this genome's gene assignments is listed here.
Class: Metabolism > Metabolism of cofactors and vitamins

Reactions
  Thiamin monophosphate => Thiamine. Thiamin monophosphate + H2O <=> Thiamine + Orthophosphate (R02135, EC 3.1.3.1). Catalysed by alkaline phosphatase: Alp4 (131260675), 131265006, 131271027.
  Thiamine => Thiamin diphosphate. ATP + Thiamine <=> AMP + Thiamin diphosphate (R00619, EC 2.7.6.2). Catalysed by thiamine pyrophosphokinase: 131259599.
  Thiamin diphosphate => Thiamin monophosphate. Thiamin diphosphate + H2O <=> Thiamin monophosphate + Orthophosphate (R00615, EC 3.6.1.15). Catalysed by nucleoside-triphosphatase: 131267492.
  [Enzyme]-cysteine + L-Cysteine => [Enzyme]-S-sulfanylcysteine. [Enzyme]-cysteine + L-Cysteine <=> [Enzyme]-S-sulfanylcysteine + L-Alanine (R07460, EC 2.8.1.7). Catalysed by cysteine desulfurase: Nfs1 (131262676).
